Pathway: Glycolysis / Gluconeogenesis - Streptomyces sirii
KEGG pathway ssir00010
Organism: Streptomyces sirii (Prokaryotes > Bacteria > Actinomycetota > Streptomyces)
Projected from a reference pathway through KEGG orthologs, so not all of it need apply to this organism.
Only part of this genome's gene assignments is listed here.
Class: Metabolism > Carbohydrate metabolism

Glycolysis (Embden-Meyerhof pathway), glucose => pyruvate (module M00001, complete in this genome)
(1) alpha-D-Glucose => alpha-D-Glucose 6-phosphate. Reaction R01786 or R02189 or R09085.
(2) alpha-D-Glucose 6-phosphate <=> D-Fructose 6-phosphate (R13199, EC 5.3.1.9). Catalysed by glucose-6-phosphate isomerase: pgi (WAB15_10970).
(3) D-Fructose 6-phosphate => D-Fructose 1,6-bisphosphate. ATP + D-Fructose 6-phosphate <=> ADP + D-Fructose 1,6-bisphosphate (R00756, EC 2.7.1.11). Catalysed by ATP-dependent phosphofructokinase / diphosphate-dependent phosphofructokinase: WAB15_36925.
(4) D-Fructose 1,6-bisphosphate <=> Glycerone phosphate + D-Glyceraldehyde 3-phosphate. Reaction R01068.
(5) Glycerone phosphate <=> D-Glyceraldehyde 3-phosphate. D-Glyceraldehyde 3-phosphate <=> Glycerone phosphate (R01015, EC 5.3.1.1). Catalysed by triosephosphate isomerase (TIM): tpiA (WAB15_10985).
(6) D-Glyceraldehyde 3-phosphate <=> 3-Phospho-D-glyceroyl phosphate. D-Glyceraldehyde 3-phosphate + Orthophosphate + NAD+ <=> 3-Phospho-D-glyceroyl phosphate + NADH + H+ (R01061, EC 1.2.1.12). Catalysed by glyceraldehyde 3-phosphate dehydrogenase (phosphorylating): gap (WAB15_10995).
(7) 3-Phospho-D-glyceroyl phosphate <=> 3-Phospho-D-glycerate. Reaction R01512.
(8) 3-Phospho-D-glycerate <=> 2-Phospho-D-glycerate. Reaction R01518.
(9) 2-Phospho-D-glycerate <=> Phosphoenolpyruvate. 2-Phospho-D-glycerate <=> Phosphoenolpyruvate + H2O (R00658, EC 4.2.1.11). Catalysed by enolase 1/2/3: eno (WAB15_17150).
(10) Phosphoenolpyruvate => Pyruvate. ATP + Pyruvate <=> ADP + Phosphoenolpyruvate (R00200, EC 2.7.1.40). Catalysed by pyruvate kinase: pyk (WAB15_11305), pyk (WAB15_28175).

Pyruvate oxidation, pyruvate => acetyl-CoA (module M00307, complete in this genome)
(1) Pyruvate + Thiamin diphosphate => 2-(alpha-Hydroxyethyl)thiamine diphosphate. Pyruvate + Thiamin diphosphate <=> 2-(alpha-Hydroxyethyl)thiamine diphosphate + CO2 (R00014, EC 1.2.4.1). Catalysed by pyruvate dehydrogenase E1 component: aceE (WAB15_12250), aceE (WAB15_13400).
(2) 2-(alpha-Hydroxyethyl)thiamine diphosphate + Enzyme N6-(lipoyl)lysine <=> [Dihydrolipoyllysine-residue acetyltransferase] S-acetyldihydrolipoyllysine + Thiamin diphosphate (R03270, EC 1.2.4.1). Catalysed by pyruvate dehydrogenase E1 component: aceE.
(3) [Dihydrolipoyllysine-residue acetyltransferase] S-acetyldihydrolipoyllysine <=> Acetyl-CoA + Enzyme N6-(dihydrolipoyl)lysine. Acetyl-CoA + Enzyme N6-(dihydrolipoyl)lysine <=> CoA + [Dihydrolipoyllysine-residue acetyltransferase] S-acetyldihydrolipoyllysine (R02569, EC 2.3.1.12). Catalysed by pyruvate dehydrogenase E2 component (dihydrolipoyllysine-residue acetyltransferase): sucB (WAB15_12230).
Alternative to steps 1-3: Pyruvate => Acetyl-CoA. Pyruvate + CoA + NAD+ <=> Acetyl-CoA + CO2 + NADH + H+ (R00209, EC 1.2.1.104). Catalysed by pyruvate dehydrogenase E1 component: aceE; dihydrolipoyl dehydrogenase: lpdA (WAB15_12225), lpdA (WAB15_31555), lpdA (WAB15_32825); pyruvate dehydrogenase E2 component (dihydrolipoyllysine-residue acetyltransferase): sucB.
(4) Enzyme N6-(dihydrolipoyl)lysine <=> Enzyme N6-(lipoyl)lysine. Enzyme N6-(dihydrolipoyl)lysine + NAD+ <=> Enzyme N6-(lipoyl)lysine + NADH + H+ (R07618, EC 1.8.1.4). Catalysed by dihydrolipoyl dehydrogenase: lpdA.

Further reactions
D-Fructose 1,6-bisphosphate => D-Fructose 6-phosphate. D-Fructose 1,6-bisphosphate + H2O <=> D-Fructose 6-phosphate + Orthophosphate (R00762, EC 3.1.3.11). Catalysed by fructose-1,6-bisphosphatase II: glpX (WAB15_26585).
alpha-D-Glucose 6-phosphate <=> beta-D-Glucose 6-phosphate (R02739, EC 5.3.1.9). Catalysed by glucose-6-phosphate isomerase: pgi.
alpha-D-Glucose 6-phosphate <=> beta-D-Fructose 6-phosphate (R02740, EC 5.3.1.9). Catalysed by glucose-6-phosphate isomerase: pgi.
D-Fructose 6-phosphate <=> D-Fructose 1,6-bisphosphate. Diphosphate + D-Fructose 6-phosphate <=> Orthophosphate + D-Fructose 1,6-bisphosphate (R00764, EC 2.7.1.90). Catalysed by ATP-dependent phosphofructokinase / diphosphate-dependent phosphofructokinase: WAB15_36925.
Pyruvate <=> Phosphoenolpyruvate. ATP + Pyruvate + Orthophosphate <=> AMP + Phosphoenolpyruvate + Diphosphate (R00206, EC 2.7.9.1). Catalysed by pyruvate, orthophosphate dikinase: ppdK (WAB15_14435).
Acetate => Acetyl-CoA. ATP + Acetate + CoA <=> AMP + Diphosphate + Acetyl-CoA (R00235, EC 6.2.1.1). Catalysed by acetyl-CoA synthetase: acs (WAB15_22865).
Acetaldehyde <=> Acetate. Acetaldehyde + NAD+ + H2O <=> Acetate + NADH + H+ (R00710, EC 1.2.1.3). Catalysed by aldehyde dehydrogenase (NAD+): WAB15_13045, WAB15_23375, WAB15_25950.
Acetaldehyde <=> Acetate. Acetaldehyde + NADP+ + H2O <=> Acetate + NADPH + H+ (R00711, EC 1.2.1.-). Catalysed by aldehyde dehydrogenase: adh (WAB15_35955).
Ethanol <=> Acetaldehyde. Ethanol + NAD+ <=> Acetaldehyde + NADH + H+ (R00754, EC 1.1.1.1). Catalysed by alcohol dehydrogenase: WAB15_00810.
Salicin 6-phosphate => beta-D-Glucose 6-phosphate. Salicin 6-phosphate + H2O <=> Salicyl alcohol + beta-D-Glucose 6-phosphate (R05134, EC 3.2.1.86). Catalysed by 6-phospho-beta-glucosidase: WAB15_14670.
Arbutin 6-phosphate => beta-D-Glucose 6-phosphate. Arbutin 6-phosphate + H2O <=> Hydroquinone + beta-D-Glucose 6-phosphate (R05133, EC 3.2.1.86). Catalysed by 6-phospho-beta-glucosidase: WAB15_14670.

Modules complete in this genome
Glycolysis, core module involving three-carbon compounds (M00002)
Gluconeogenesis, oxaloacetate => fructose-6P (M00003)
Glycolysis (Embden-Meyerhof pathway), glucose => pyruvate (M00001)
Pyruvate oxidation, pyruvate => acetyl-CoA (M00307)
